A KEGG organism pathway
Organism: Erythranthe guttata (spotted monkey flower) (Eukaryotes > Plants > Eudicots > Lopseed family)
Projected from a reference pathway through KEGG orthologs, so not all of it need apply to this organism.

[Reaction sequence 1]
Step 1: GTP => 2,5-Diamino-6-(5-phospho-D-ribosylamino)pyrimidin-4(3H)-one. GTP + 4 H2O <=> Formate + 2,5-Diamino-6-(5-phospho-D-ribosylamino)pyrimidin-4(3H)-one + 2 Orthophosphate (R00425, EC 3.5.4.25). Catalysed by 3,4-dihydroxy 2-butanone 4-phosphate synthase / GTP cyclohydrolase II: 105956113, RIBA3 (105949062), 105949638.
Step 2: 2,5-Diamino-6-(5-phospho-D-ribosylamino)pyrimidin-4(3H)-one => 5-Amino-6-(5'-phosphoribosylamino)uracil. 2,5-Diamino-6-(5-phospho-D-ribosylamino)pyrimidin-4(3H)-one + H2O <=> 5-Amino-6-(5'-phosphoribosylamino)uracil + Ammonia (R03459, EC 3.5.4.26). Catalysed by diaminohydroxyphosphoribosylaminopyrimidine deaminase / 5-amino-6-(5-phosphoribosylamino)uracil reductase: 105955438, 105963802.
Step 3: 5-Amino-6-(5'-phosphoribosylamino)uracil => 5-Amino-6-(5'-phospho-D-ribitylamino)uracil. 5-Amino-6-(5'-phospho-D-ribitylamino)uracil + NADP+ <=> 5-Amino-6-(5'-phosphoribosylamino)uracil + NADPH + H+ (R03458, EC 1.1.1.193). Catalysed by diaminohydroxyphosphoribosylaminopyrimidine deaminase / 5-amino-6-(5-phosphoribosylamino)uracil reductase: 105955438, 105963802.
Step 4: 5-Amino-6-(5'-phospho-D-ribitylamino)uracil => 5-Amino-6-(1-D-ribitylamino)uracil. 5-Amino-6-(5'-phospho-D-ribitylamino)uracil + H2O <=> 5-Amino-6-(1-D-ribitylamino)uracil + Orthophosphate (R07280, EC 3.1.3.104). Catalysed by FMN hydrolase / 5-amino-6-(5-phospho-D-ribitylamino)uracil phosphatase: FHY1 (105955666); 5-amino-6-(5-phospho-D-ribitylamino)uracil phosphatase: 105956893, 105973807.
Step 5: New starting compound: D-Ribulose 5-phosphate => L-3,4-Dihydroxybutan-2-one 4-phosphate. D-Ribulose 5-phosphate <=> L-3,4-Dihydroxybutan-2-one 4-phosphate + Formate (R07281, EC 4.1.99.12). Catalysed by 3,4-dihydroxy 2-butanone 4-phosphate synthase / GTP cyclohydrolase II: 105956113, RIBA3, 105949638.
Step 6: 5-Amino-6-(1-D-ribitylamino)uracil + L-3,4-Dihydroxybutan-2-one 4-phosphate => 6,7-Dimethyl-8-(D-ribityl)lumazine. 5-Amino-6-(1-D-ribitylamino)uracil + L-3,4-Dihydroxybutan-2-one 4-phosphate <=> 6,7-Dimethyl-8-(D-ribityl)lumazine + 2 H2O + Orthophosphate (R04457, EC 2.5.1.78). Catalysed by 6,7-dimethyl-8-ribityllumazine synthase: COS1 (105961471).
Step 7: 6,7-Dimethyl-8-(D-ribityl)lumazine => Riboflavin. 2 6,7-Dimethyl-8-(D-ribityl)lumazine <=> Riboflavin + 5-Amino-6-(1-D-ribitylamino)uracil (R00066, EC 2.5.1.9). Catalysed by riboflavin synthase: 105974288.
Step 8: Riboflavin => FMN. ATP + Riboflavin <=> ADP + FMN (R00549, EC 2.7.1.26). Catalysed by riboflavin kinase / FMN hydrolase: 105953807, 105969181, 105959761.
Step 9: FMN => FAD. ATP + FMN <=> Diphosphate + FAD (R00161, EC 2.7.7.2). Catalysed by FAD synthetase: 105955747.

[Further reactions]
- FMN => Riboflavin. FMN + H2O <=> Riboflavin + Orthophosphate (R00548, EC 3.1.3.102, 3.1.3.2). Catalysed by tartrate-resistant acid phosphatase type 5: 105954277, 105967288, 105972200, 105972279, 105975819, 105976131; FMN hydrolase / 5-amino-6-(5-phospho-D-ribitylamino)uracil phosphatase: FHY1; riboflavin kinase / FMN hydrolase: 105953807, 105969181, 105959761.
- FAD => FMN. FAD + H2O <=> AMP + FMN (R00160, EC 3.6.1.18, 3.6.1.9). Catalysed by ectonucleotide pyrophosphatase/phosphodiesterase family member 1/3: 105966404, 105968559, 105968831; ADP-ribose/FAD diphosphatase: NUDX23 (105976763).
- Prenol => Dimethylallyl phosphate. Prenol + ATP <=> Dimethylallyl phosphate + ADP (R12897, EC 2.7.1.-). Catalysed by hydroxyethylthiazole kinase: 105950843.

Name of this pathway: Riboflavin metabolism - Erythranthe guttata (spotted monkey flower)
KEGG pathway egt00740
Class: Metabolism > Metabolism of cofactors and vitamins

[Modules complete in this genome]
- Riboflavin biosynthesis, plants and bacteria, GTP => riboflavin/FMN/FAD (M00125)
